MapMan bin: Protein homeostasis > proteolysis > serine-type peptidase activities > chloroplast Clp-type protease complex > chaperone component ClpC
Species: Cardamine hirsuta
Database: MapMan bin assignment (PLAZA 5.0)
Identifier: 19.4.2.9.4
Parent bin: Protein homeostasis > proteolysis > serine-type peptidase activities > chloroplast Clp-type protease complex

Genes assigned to this bin (2):
- CARHR157680
- CARHR257340
